Organism: Mytilus galloprovincialis. Proteins placed by automatic annotation (unreviewed entries).

Member: triose-phosphate isomerase (EC 5.3.1.1). Genes: AM593_07043 (A0A409V7D0), MGAL_10B024853 (A0A8B6BTY3)
  D-glyceraldehyde 3-phosphate = dihydroxyacetone phosphate [RHEA:18585]
Other members. Genes: MGAL_10B091288 (A0A8B6C181)

Pathway: gluconeogenesis (carbohydrate biosynthesis) in Mytilus galloprovincialis.
